# Taurine and hypotaurine metabolism - Haemophilus influenzae 10810 (serotype b)
KEGG pathway hiu00430
Organism: Haemophilus influenzae 10810 (serotype b) (Prokaryotes > Bacteria > other Gammaproteobacteria > Haemophilus)
The steps and any description are KEGG's general ones. This genome's genes are matched to them by orthology.
Class: Metabolism > Metabolism of other amino acids

Phosphate acetyltransferase-acetate kinase pathway, acetyl-CoA => acetate (module M00579, complete in this genome):
1) Acetyl-CoA <=> Acetyl phosphate. Acetyl-CoA + Orthophosphate <=> CoA + Acetyl phosphate (R00230, EC 2.3.1.8). Catalysed by phosphate acetyltransferase: HIB_13610.
2) Acetyl phosphate <=> Acetate. ATP + Acetate <=> ADP + Acetyl phosphate (R00315, EC 2.7.2.1). Catalysed by acetate kinase: HIB_13620.

Modules complete in this genome:
  Phosphate acetyltransferase-acetate kinase pathway, acetyl-CoA => acetate (M00579)
